KSRP (KHSRP) binds and destabilizes mRNA

Organism: Sus scrofa
Source: Reactome R-SSC-450604; GO: regulation of mRNA stability (GO:0043488)

Inferred computationally, by protein orthology, from the curated human pathway; names of forms and residue numbers follow that pathway's proteins.

Parent pathway: Regulation of mRNA stability by proteins that bind AU-rich elements

References, PMID: 16391004, 12704645, 12440953

Steps in order:

Step 1. KSRP binds AU-rich element in 3' UTR of mRNA
mRNA Transcript Targeted by KSRP + KHSRP → KSRP:mRNA Complex
Location: cytosol
Where:
  KSRP:mRNA Complex = complex of mRNA Transcript Targeted by KSRP, KHSRP
References, PMID: 15514971, 19141871, 19854161, 18684992, 17437629
Follows, from another pathway: Release from the NPC and Disassembly of the mRNP (in Transport of Mature mRNA derived from an Intron-Containing Transcript)
Followed by: step 2

Step 2. KSRP recruits RNA degradation activities
PARN + KSRP:mRNA Complex + DCP2 + Exosome Complex → KSRP:mRNA Degradation Complex
Location: cytosol
Where:
  Exosome Complex = complex of DIS3, Exosome Ring Hexamer, EXOSC1, EXOSC2, EXOSC3
  Exosome Ring Hexamer = complex of EXOSC8(1-276), EXOSC9, EXOSC4, EXOSC5, EXOSC6, EXOSC7
  KSRP:mRNA Degradation Complex = complex of PARN, KSRP:mRNA Complex, DCP2, Exosome Complex
References, PMID: 15175153, 11719186, 16648466

Members (13): DCP2, DIS3, EXOSC1, EXOSC2, EXOSC3, EXOSC4, EXOSC5, EXOSC6, EXOSC7, EXOSC8, EXOSC9, KHSRP, PARN